Organism: Ananas comosus
Source: PineappleCyc enzyme list, placed on PMN pathways by enzyme name (computationally predicted pathway/genome database)

Reaction steps:
1. phytate + H2O => D-myo-inositol (1,2,3,5,6) pentakisphosphate + phosphate (EC 3.1.3.26)
   enzyme: myo-inositol-hexakisphosphate 4-phosphohydrolase, encoded by Aco003720, Aco023430, Aco013869, Aco006635
2. D-myo-inositol (1,2,3,5,6) pentakisphosphate + H2O => D-myo-inositol (1,2,3,6) tetrakisphosphate + phosphate
   no enzyme is linked to this step in the database
3. D-myo-inositol (1,2,3,6) tetrakisphosphate + H2O => D-myo-inositol (1,2,3) trisphosphate + phosphate
   no enzyme is linked to this step in the database
4. D-myo-inositol (1,2,3) trisphosphate + H2O => D-myo-inositol (1,2) bisphosphate + phosphate (EC 3.1.3.62)
   no enzyme is linked to this step in the database
5. D-myo-inositol (1,2,3,6) tetrakisphosphate + H2O => D-myo-inositol (1,2,6) trisphosphate + phosphate
   no enzyme is linked to this step in the database
   follows step 2
6. phytate + H2O => D-myo-inositol (1,2,4,5,6)-pentakisphosphate + phosphate (EC 3.1.3.8)
   enzyme: 3-phytase, encoded by Aco000557
7. D-myo-inositol (1,2,4,5,6)-pentakisphosphate + H2O => D-myo-inositol (1,2,5,6) tetrakisphosphate + phosphate
   no enzyme is linked to this step in the database
8. D-myo-inositol (1,2,3,5,6) pentakisphosphate + H2O => D-myo-inositol (1,2,5,6) tetrakisphosphate + phosphate
   no enzyme is linked to this step in the database
   follows step 1
9. D-myo-inositol (1,2,5,6) tetrakisphosphate + H2O => D-myo-inositol (1,2,6) trisphosphate + phosphate
   no enzyme is linked to this step in the database
   follows step 7
10. D-myo-inositol (1,2,6) trisphosphate + H2O => D-myo-inositol (1,2) bisphosphate + phosphate
   no enzyme is linked to this step in the database
   follows step 5
11. D-myo-inositol (1,2) bisphosphate + H2O => 1D-myo-inositol 1-monophosphate + phosphate (EC 3.1.3)
   no enzyme is linked to this step in the database
   follows step 4
12. H2O + 1D-myo-inositol 1-monophosphate => myo-inositol + phosphate (EC 3.1.3.25)
   no enzyme is linked to this step in the database
13. D-myo-inositol (1,2) bisphosphate + H2O => 1D-myo-inositol 2-monophosphate + phosphate (EC 3.1.3.62)
   no enzyme is linked to this step in the database
   follows step 4, 10
14. 1D-myo-inositol 2-monophosphate + H2O => myo-inositol + phosphate (EC 3.1.3.25)
   no enzyme is linked to this step in the database

Genes (5): Aco003720, Aco023430, Aco013869, Aco006635, Aco000557

Pathway name: phytate degradation I

Identifier: PWY-4702
Pathway class: Phytate Degradation
Evidence in the reference record: experimental
References: PMID 10879469, 12405789

Summary (from the reference record of this pathway):
General Information: Phytate (phytic acid) is the most abundant myo-inositol phosphate (hexakisphosphate) in plant cells. Phytate serves as a storage form of myo-inositol, phosphate and mineral nutrients for utilization during seed germination and seedling growth. It is deposited within single-membrane storage organelles referred to as protein bodies and is usually present as mixed complexes with minerals (K+, Mg2+, Ca2+, Fe2+, Zn2+) known as phytin [PMID 11590064, 8744268]. Up to 80% of the total seed phosphorus is stored in phytin [PMID 15700415]. Although phytate is found in large quantities in seeds, it is also present in other plant tissues and organs such as pollen, roots, tuber and turions (for review see [PMID 14568069]). The potential of phytate to form very stable complexes with mineral and proteins confers upon this molecule its notorious antinutritional properties. Humans and monogastric animals lack the hydrolytic phytases in their digestive tract. Therefore, the high concentrations of phytate in food grains and its ability to chelate mineral cations compromise mineral absorption. Undigested phytate in animal waste also contributes to eutrophication and environmental phosphorus pollution [PMID 11590064, 11906835]. The degradation of phytate is achieved by a group of enzymes called phytases which have been mostly studied in microorganisms and plants. Phytases belong to a special class of phosphomonoesterases and are capable of initiating the stepwise release of phosphate from phytate. Phytases are used to reduce the level of phosphate pollution in areas of intensive animal production. Addition of adequate amounts of microbial phytases in animal feed improves the utilization of phosphate from phytate, allowing for a reduction in inorganic phosphate supplementation in the diets for simple-stomached animals. As a result, the fecal phosphate excretion of these animals may be reduced by up to 50%. Finally, phytases can improve the nutritional value of plant-based foods (especially grains) by increasing the availability of the minerals chelated in phytin. This Pathway in Plants: The degradation of phytate into myo-inositol phosphate intermediates and, finally, myo-inositol, is performed by phytases which catalyze the removal of all the phosphate residues of the phytate molecule in a sequential order. Each myo-inositol intermediate is released from the enzyme and may become a substrate for further hydrolysis [PMID 12405789]. To date two main types of phytases have been described: 3-phytases (myo-inositol hexakisphosphate 3-phosphorylase, EC 3.1.3.8) and 4-phytases (myo-inositol hexakisphosphate 6-phosphorylase, EC 3.1.3.26), which lead to the production of Ins(1,2,4,5,6)P5 and Ins(1,2,3,5,6)P5, respectively, from phytate. The main phytate degradation route elucidated in legumes, cereals, Saccharomyces cerevisiae and Pseudomonas, then, goes from the conversion of either of these two compounds to Ins(1,2,5,6)P4, Ins(1,2,6)P3 and Ins(1,2)P2 [PMID 12405789]. A minor route proceeds through the dephosphorylation of Ins(1,2,3,5,6)P5 to Ins(1,2,3,6)P4. This minor branch results from lesser activities from the same enzymes involved in the catalysis of the reaction of the main branch, rather than that of the activity of a different set of enzymes [PMID 12405789, 10879469]. Note on Inositol Phosphates: Inositol phosphates containing the (1,2,3)-trisphosphate cluster are iron-binding antioxidants [PMID 9034232], and Ins(1,2,3,6)P4 has a structure that is moderately effective in opening calcium channels [PMID 9160166, 8141257]. In addition, Ins(1,2,6)P3 has anti-inflammatory and antisecretory properties.
